Lipopolysaccharide biosynthesis in Nitrincola lacisaponensis

Class: Bacterial outer membrane biogenesis. Proteins placed by automatic annotation (unreviewed entries).

Member: 3-deoxy-8-phosphooctulonate synthase (EC 2.5.1.55). Genes: kdsA (ADINL_0191, A0A063Y865)
  D-arabinose 5-phosphate + phosphoenolpyruvate + H2O = 3-deoxy-alpha-D-manno-2-octulosonate-8-phosphate + phosphate [RHEA:14053]
